GMP biosynthesis in Pseudodesulfovibrio aespoeensis Aspo-2

Class: Purine metabolism. Proteins placed by automatic annotation (unreviewed entries).

Sub-pathway: GMP from XMP (L-Gln route)
Step 1 of 1: GMP synthase (glutamine-hydrolyzing) (EC 6.3.5.2). Genes: guaA (Daes_2456, E6VUV2)
  XMP + L-glutamine + ATP + H2O = GMP + L-glutamate + AMP + diphosphate + 2 H(+) [RHEA:11680]
